One subsystem of 110505.10 (emmamglass/ProbioticsAndWomensHealth), a genome-scale metabolic model of Mycobacterium heckeshornense: 7 reactions and 19 genes.
The model file names no subsystems; reactions are grouped by the subsystem or pathway that their identifiers have in BiGG, VMH, KEGG or MetaCyc, so a group may be only a fragment of its pathway.
The model names genes by KEGG entries, such as rhw:BFN03_19190. These are probably homologs, not this organism's own genes.

- Thiobenzamide + NADPH + O2 + H+ <=> Thiobenzamide S-oxide + H2O + NADP in the cytosol. rxn07627 (EC 1.14.13.-), encoded by rhw:BFN03_19190 or mxe:MYXE_00620 or mtua:CSH63_08750.
- O2 + Thiobenzamide S-oxide + NADPH + H+ <=> Thiobenzamide S,S-dioxide + H2O + NADP in the cytosol. rxn07628 (EC 1.14.13.-), encoded by rhw:BFN03_19190 or mxe:MYXE_00620 or mtua:CSH63_08750.
- 4-Hydroxy-5-methoxy-1,3-benzenedicarboxylate + H+ => Vanillate + CO2 in the cytosol. 5-carboxyvanillate 5-carboxy-lyase (vanillate-forming), encoded by brf:E4M01_02255 or rsb:RS694_00765 or rdi:CMV14_14525.
- NADH + O2 + H+ + Vanillate => H2O + NAD + Formaldehyde + Protocatechuate in the cytosol. vanillate:oxygen oxidoreductase (demethylating) (EC 1.14.13.82), encoded by nre:BES08_26740 or blas:BSY18_2458 or bui:AX768_20635.
- Benzoyl phosphate + H2O => Phosphate + H+ + Benzoate in the cytosol. Benzoyl phosphate phosphohydrolase (EC 3.6.1.7), encoded by mxe:MYXE_33550 or pecq:AD017_30410.
- Cyanobenzene + H2O <=> Benzamide in the cytosol. benzamide hydro-lyase (EC 4.2.1.84), encoded by bgo:BM43_3445 or shy:SHJG_0832.
- Benzamide + H2O => Benzoate + NH3 in the cytosol. Acylamide aminohydrolase (EC 3.5.1.4), encoded by lagg:B0E33_10030 or mmae:MMARE11_34810 or mxe:MYXE_09750 or mxe:MYXE_32820 or mxe:MYXE_19060 or mxe:MYXE_15810.

Subsystem: Aminobenzoate degradation